One subsystem of EMBL GEMs Pseudomonas oryzae KCTC 32247, a genome-scale metabolic model of Pseudomonas oryzae KCTC 32247: 5 reactions and 3 genes.
The model file names no subsystems; reactions are grouped by the subsystem or pathway that their identifiers have in BiGG, VMH, KEGG or MetaCyc, so a group may be only a fragment of its pathway.

1. Acyl Carrier Protein Synthase, EC 3.6.1.-
   Coenzyme A + H2O => 2 H+ + Pantetheine 4'-phosphate + Adenosine 3',5'-bisphosphate  (cytosol)
   Genes: WP_090349403.1

2. Hydroxymethylpyrimidine kinase (CTP)
   4-Amino-5-hydroxymethyl-2-methylpyrimidine + CTP => 4-Amino-2-methyl-5-phosphomethylpyrimidine + CDP + H+  (cytosol)
   Genes: WP_090351930.1

3. Hydroxymethylpyrimidine kinase (UTP)
   4-Amino-5-hydroxymethyl-2-methylpyrimidine + UTP => 4-Amino-2-methyl-5-phosphomethylpyrimidine + H+ + UDP  (cytosol)
   Genes: WP_090351930.1

4. Hydroxymethylpyrimidine kinase (GTP)
   4-Amino-5-hydroxymethyl-2-methylpyrimidine + GTP => 4-Amino-2-methyl-5-phosphomethylpyrimidine + GDP + H+  (cytosol)
   Genes: WP_090351930.1

5. Phosphopantothenate-cysteine ligase, EC 6.3.2.5
   D-4'-Phosphopantothenate + CTP + L-Cysteine => N-((R)-4-Phosphopantothenoyl)-L-cysteine + CDP + H+ + Phosphate  (cytosol)
   Genes: WP_090350591.1

Genes: WP_090349403.1, WP_090351930.1, WP_090350591.1

Subsystem: Vitamins and Cofactor Biosynthesis